Pathway: Nucleotide excision repair - Pseudomonas donghuensis
KEGG pathway pdw03420
Organism: Pseudomonas donghuensis (Prokaryotes > Bacteria > other Gammaproteobacteria > Pseudomonas)
Genes are placed on KEGG's reference pathway by orthology. The organism may not use every step.
Class: Genetic Information Processing > Replication and repair

[Genes]
  mfd (BV82_3897): transcription-repair coupling factor [K03723; EC 5.6.2.4]
  uvrA (BV82_1997): excinuclease ABC subunit UvrA [K03701]
  uvrB (BV82_4041): excinuclease ABC subunit B [K03702]
  uvrC (BV82_3317): excinuclease ABC subunit UvrC [K03703]
  uvrD (BV82_2244): DNA helicase II [K03657; EC 5.6.2.4]
  polA (BV82_2366): DNA polymerase I [K02335; EC 2.7.7.7]
  ligB (BV82_2699): NAD-dependent DNA ligase LigB [K01972; EC 6.5.1.2]
  ligA (BV82_0973): NAD-dependent DNA ligase LigA [K01972; EC 6.5.1.2]
  BV82_5029: ATP-dependent DNA helicase [K10844; EC 5.6.2.3]
